Organism: Rubneribacter badeniensis. Proteins placed by automatic annotation (unreviewed entries).

Sub-pathway: D-fructose 6-phosphate from N-acetylneuraminate
Step 5 of 5: glucosamine-6-phosphate deaminase (EC 3.5.99.6). Genes: nagB (C2L80_06360, A0A2K2U5J6)
  alpha-D-glucosamine 6-phosphate + H2O = beta-D-fructose 6-phosphate + NH4(+) [RHEA:12172]

Pathway: N-acetylneuraminate degradation (amino-sugar metabolism) in Rubneribacter badeniensis.
